A KEGG organism pathway
Organism: Chenopodium album (lamb's quarters)
Projected from a reference pathway through KEGG orthologs, so not all of it need apply to this organism.
Only part of this genome's gene assignments is listed here.

## Reactions
* 3-Ureidopropionate => beta-Alanine. 3-Ureidopropionate + H2O <=> beta-Alanine + CO2 + Ammonia (R00905, EC 3.5.1.6). Catalysed by beta-ureidopropionase: LOC145560478 (145560478).
* (R)-3-Ureidoisobutyrate => (R)-3-Amino-2-methylpropanoate. (R)-3-Ureidoisobutyrate + H2O <=> (R)-3-Amino-2-methylpropanoate + CO2 + Ammonia (R04666, EC 3.5.1.6). Catalysed by beta-ureidopropionase: LOC145560478.
* N-Carbamoyl-L-aspartate <=> (S)-Dihydroorotate. (S)-Dihydroorotate + H2O <=> N-Carbamoyl-L-aspartate (R01993, EC 3.5.2.3). Catalysed by dihydroorotase: LOC145559159 (145559159), LOC145588425 (145588425), LOC145620955 (145620955).
* UDP => dUDP. dUDP + Thioredoxin disulfide + H2O <=> Thioredoxin + UDP (R02018, EC 1.17.4.1). Catalysed by ribonucleoside-diphosphate reductase subunit M2: LOC145563299 (145563299), LOC145581998 (145581998), LOC145602074 (145602074), LOC145608209 (145608209), LOC145625177 (145625177), LOC145631983 (145631983).
* dUMP => dTMP. dUMP + 5,10-Methylenetetrahydrofolate <=> Dihydrofolate + dTMP (R02101, EC 2.1.1.45). Catalysed by dihydrofolate reductase / thymidylate synthase: LOC145560247 (145560247), LOC145589861 (145589861), LOC145621527 (145621527).
* dTMP => dTDP. ATP + dTMP <=> ADP + dTDP (R02094, EC 2.7.4.9). Catalysed by dTMP kinase: LOC145556615 (145556615), LOC145559366 (145559366), LOC145581830 (145581830), LOC145587357 (145587357), LOC145594894 (145594894), LOC145595509 (145595509), LOC145621211 (145621211), LOC145630546 (145630546).
* UMP <=> UDP. ATP + UMP <=> ADP + UDP (R00158, EC 2.7.4.14). Catalysed by UMP-CMP kinase: LOC145614495 (145614495), LOC145638735 (145638735).
* Uridine => UMP. ATP + Uridine <=> ADP + UMP (R00964, EC 2.7.1.48). Catalysed by uridine kinase: LOC145558471 (145558471), LOC145563599 (145563599), LOC145575036 (145575036), LOC145582950 (145582950), LOC145586248 (145586248), LOC145593576 (145593576), LOC145601603 (145601603), LOC145606130 (145606130), LOC145608118 (145608118), LOC145629505 (145629505), LOC145631910 (145631910), LOC145641722 (145641722).
* Uridine => UMP. UTP + Uridine <=> UDP + UMP (R00967). Catalysed by uridine kinase: LOC145558471, LOC145563599, LOC145575036, LOC145582950, LOC145586248, LOC145593576, LOC145601603, LOC145606130, LOC145608118, LOC145629505, LOC145631910, LOC145641722.
* Uridine => UMP. GTP + Uridine <=> GDP + UMP (R00968, EC 2.7.1.48). Catalysed by uridine kinase: LOC145558471, LOC145563599, LOC145575036, LOC145582950, LOC145586248, LOC145593576, LOC145601603, LOC145606130, LOC145608118, LOC145629505, LOC145631910, LOC145641722.
* Uridine => UMP. ITP + Uridine <=> IDP + UMP (R00970). Catalysed by uridine kinase: LOC145558471, LOC145563599, LOC145575036, LOC145582950, LOC145586248, LOC145593576, LOC145601603, LOC145606130, LOC145608118, LOC145629505, LOC145631910, LOC145641722.
* Uridine => Uracil. Uridine + H2O <=> Uracil + D-Ribose (R01080, EC 3.2.2.3). Catalysed by uridine nucleosidase: LOC145572520 (145572520), LOC145581483 (145581483), LOC145602022 (145602022), LOC145617349 (145617349), LOC145623784 (145623784), LOC145639260 (145639260).
* Uridine => UMP. dGTP + Uridine <=> dGDP + UMP (R01880). Catalysed by uridine kinase: LOC145558471, LOC145563599, LOC145575036, LOC145582950, LOC145586248, LOC145593576, LOC145601603, LOC145606130, LOC145608118, LOC145629505, LOC145631910, LOC145641722.
* Uridine => UMP. dTTP + Uridine <=> dTDP + UMP (R02097). Catalysed by uridine kinase: LOC145558471, LOC145563599, LOC145575036, LOC145582950, LOC145586248, LOC145593576, LOC145601603, LOC145606130, LOC145608118, LOC145629505, LOC145631910, LOC145641722.
* Uridine => UMP. dCTP + Uridine <=> dCDP + UMP (R02327). Catalysed by uridine kinase: LOC145558471, LOC145563599, LOC145575036, LOC145582950, LOC145586248, LOC145593576, LOC145601603, LOC145606130, LOC145608118, LOC145629505, LOC145631910, LOC145641722.
* Uridine => UMP. dUTP + Uridine <=> dUDP + UMP (R02332). Catalysed by uridine kinase: LOC145558471, LOC145563599, LOC145575036, LOC145582950, LOC145586248, LOC145593576, LOC145601603, LOC145606130, LOC145608118, LOC145629505, LOC145631910, LOC145641722.
* dUMP => dUDP. ATP + dUMP <=> ADP + dUDP (R02098, EC 2.7.4.9). Catalysed by dTMP kinase: LOC145556615, LOC145559366, LOC145581830, LOC145587357, LOC145594894, LOC145595509, LOC145621211, LOC145630546.
* dTTP => dTMP. dTTP + H2O <=> dTMP + Diphosphate (R11323, EC 3.6.1.9). Catalysed by ectonucleotide pyrophosphatase/phosphodiesterase family member 1/3: LOC145578923 (145578923), LOC145611918 (145611918).
* UTP => UMP. UTP + H2O <=> UMP + Diphosphate (R00662, EC 3.6.1.9). Catalysed by ectonucleotide pyrophosphatase/phosphodiesterase family member 1/3: LOC145578923, LOC145611918.
* CTP => CMP. CTP + H2O <=> CMP + Diphosphate (R00515, EC 3.6.1.9). Catalysed by ectonucleotide pyrophosphatase/phosphodiesterase family member 1/3: LOC145578923, LOC145611918.
* Cytidine => CMP. ATP + Cytidine <=> ADP + CMP (R00513, EC 2.7.1.48). Catalysed by uridine kinase: LOC145558471, LOC145563599, LOC145575036, LOC145582950, LOC145586248, LOC145593576, LOC145601603, LOC145606130, LOC145608118, LOC145629505, LOC145631910, LOC145641722.
* Cytidine => CMP. UTP + Cytidine <=> UDP + CMP (R00516). Catalysed by uridine kinase: LOC145558471, LOC145563599, LOC145575036, LOC145582950, LOC145586248, LOC145593576, LOC145601603, LOC145606130, LOC145608118, LOC145629505, LOC145631910, LOC145641722.
* CMP <=> CDP. ATP + CMP <=> ADP + CDP (R00512, EC 2.7.4.14). Catalysed by UMP-CMP kinase: LOC145614495, LOC145638735.
* CDP => dCDP. dCDP + Thioredoxin disulfide + H2O <=> Thioredoxin + CDP (R02024, EC 1.17.4.1). Catalysed by ribonucleoside-diphosphate reductase subunit M2: LOC145563299, LOC145581998, LOC145602074, LOC145608209, LOC145625177, LOC145631983.
* dCMP <=> dCDP. ATP + dCMP <=> ADP + dCDP (R01665, EC 2.7.4.14). Catalysed by UMP-CMP kinase: LOC145614495, LOC145638735.
* Cytidine => CMP. GTP + Cytidine <=> GDP + CMP (R00517, EC 2.7.1.48). Catalysed by uridine kinase: LOC145558471, LOC145563599, LOC145575036, LOC145582950, LOC145586248, LOC145593576, LOC145601603, LOC145606130, LOC145608118, LOC145629505, LOC145631910, LOC145641722.
* Cytidine => CMP. dATP + Cytidine <=> dADP + CMP (R01548). Catalysed by uridine kinase: LOC145558471, LOC145563599, LOC145575036, LOC145582950, LOC145586248, LOC145593576, LOC145601603, LOC145606130, LOC145608118, LOC145629505, LOC145631910, LOC145641722.
* Cytidine => CMP. dGTP + Cytidine <=> dGDP + CMP (R02091). Catalysed by uridine kinase: LOC145558471, LOC145563599, LOC145575036, LOC145582950, LOC145586248, LOC145593576, LOC145601603, LOC145606130, LOC145608118, LOC145629505, LOC145631910, LOC145641722.
* Cytidine => CMP. dCTP + Cytidine <=> dCDP + CMP (R02371). Catalysed by uridine kinase: LOC145558471, LOC145563599, LOC145575036, LOC145582950, LOC145586248, LOC145593576, LOC145601603, LOC145606130, LOC145608118, LOC145629505, LOC145631910, LOC145641722.
* Cytidine => CMP. dUTP + Cytidine <=> dUDP + CMP (R02372). Catalysed by uridine kinase: LOC145558471, LOC145563599, LOC145575036, LOC145582950, LOC145586248, LOC145593576, LOC145601603, LOC145606130, LOC145608118, LOC145629505, LOC145631910, LOC145641722.

Name of this pathway: Pyrimidine metabolism - Chenopodium album (lamb's quarters)
KEGG pathway calb00240
Class: Metabolism > Nucleotide metabolism
